One subsystem of AGORA2 Lactobacillus salivarius ERR2221323, a genome-scale metabolic model of Lactobacillus salivarius ERR2221323, version 2.01: 11 reactions and 13 genes.
Reactions are grouped by the subsystem they have in other AGORA2 strains.

reaction | equation | compartment | EC | gene rule | PMID
D-Fructose 1-Phosphate D-Glyceraldehyde-3-Phosphate-Lyase | D-Fructose 1-phosphate ⇌ Dihydroxyacetone phosphate + D-Glyceraldehyde | cytoplasm | 4.1.2.13 | ERR2221323.contigs.RAST.CDS.571 | -
Rhamnulose-1-phosphate aldolase | L-Rhamnulose 1-phosphate ⇌ Dihydroxyacetone phosphate + (S)-lactaldehyde | cytoplasm | 4.1.2.19 | ERR2221323.contigs.RAST.CDS.947 | -
Hexokinase (D-Fructose:ATP) | ATP + D-Fructose → ADP + D-Fructose 6-phosphate + H+ | cytoplasm | 2.7.1.1, 2.7.1.4 | ERR2221323.contigs.RAST.CDS.1055 | -
D-Fructose-6-phosphate D-erythrose-4-phosphate-lyase | D-Fructose 6-phosphate + phosphate → Acetyl phosphate + D-Erythrose 4-phosphate + H2O | cytoplasm | 4.1.2.22 | ERR2221323.contigs.RAST.CDS.605 or ERR2221323.contigs.RAST.CDS.1005 | -
mannitol-1-phosphate 5-dehydrogenase | D-Mannitol 1-phosphate + NAD+ ⇌ D-Fructose 6-phosphate + H+ + NADH | cytoplasm | 1.1.1.17 | ERR2221323.contigs.RAST.CDS.1609 | -
Mannose-6-Phosphate Isomerase | D-Mannose 6-phosphate ⇌ D-Fructose 6-phosphate | cytoplasm | 5.3.1.8 | ERR2221323.contigs.RAST.CDS.1604 | -
sorbitol-6-phosphate dehydrogenase | NAD+ + D-Sorbitol 6-phosphate ⇌ D-Fructose 6-phosphate + H+ + NADH | cytoplasm | 1.1.1.140 | ERR2221323.contigs.RAST.CDS.325 | -
Alpha-galactosidase (EC 3.2.1.22) | H2O + mannotriose (beta-1,4) ⇌ D-Galactose + Melibiose | cytoplasm | 3.2.1.22 | ERR2221323.contigs.RAST.CDS.848 or ERR2221323.contigs.RAST.CDS.344 | -
Phosphomannomutase | D-Mannose 1-phosphate ⇌ D-Mannose 6-phosphate | cytoplasm | 5.4.2.8 | ERR2221323.contigs.RAST.CDS.1452 | -
L-rhamnose isomerase | L-Rhamnose ⇌ L-Rhamnulose | cytoplasm | 5.3.1.14 | ERR2221323.contigs.RAST.CDS.946 | -
rhamnulokinase | ATP + L-Rhamnulose → ADP + H+ + L-Rhamnulose 1-phosphate | cytoplasm | 2.7.1.5 | ERR2221323.contigs.RAST.CDS.944 | -

Subsystem: Fructose and mannose metabolism